Thiamine diphosphate biosynthesis in Ruegeria marisrubri

Class: Cofactor biosynthesis. Proteins placed by automatic annotation (unreviewed entries).

Sub-pathway: thiamine phosphate from 4-amino-2-methyl-5-diphosphomethylpyrimidine and 4-methyl-5-(2-phosphoethyl)-thiazole
Step 1 of 1: thiamine phosphate synthase (EC 2.5.1.3). Genes: AVO45_09000 (A0A0X3TUA3)
  2-(2-carboxy-4-methylthiazol-5-yl)ethyl phosphate + 4-amino-2-methyl-5-(diphosphooxymethyl)pyrimidine + 2 H(+) = thiamine phosphate + CO2 + diphosphate [RHEA:47848]
  4-methyl-5-(2-phosphooxyethyl)-thiazole + 4-amino-2-methyl-5-(diphosphooxymethyl)pyrimidine + H(+) = thiamine phosphate + diphosphate [RHEA:22328]
  2-[(2R,5Z)-2-carboxy-4-methylthiazol-5(2H)-ylidene]ethyl phosphate + 4-amino-2-methyl-5-(diphosphooxymethyl)pyrimidine + 2 H(+) = thiamine phosphate + CO2 + diphosphate [RHEA:47844]

Not placed at a step:
Member: thiazole synthase (EC 2.8.1.10). Genes: thiG (AVO45_08995, A0A0X3TQR3)
  [ThiS sulfur-carrier protein]-C-terminal-Gly-aminoethanethioate + 2-iminoacetate + 1-deoxy-D-xylulose 5-phosphate = [ThiS sulfur-carrier protein]-C-terminal Gly-Gly + 2-[(2R,5Z)-2-carboxy-4-methylthiazol-5(2H)-ylidene]ethyl phosphate + 2 H2O + H(+) [RHEA:26297]
Member: aminopyrimidine aminohydrolase (EC 3.5.99.2). Genes: AVO45_09015 (A0A0X3TR20)
  4-amino-5-aminomethyl-2-methylpyrimidine + H2O = 4-amino-5-hydroxymethyl-2-methylpyrimidine + NH4(+) [RHEA:31799]
  thiamine + H2O = 5-(2-hydroxyethyl)-4-methylthiazole + 4-amino-5-hydroxymethyl-2-methylpyrimidine + H(+) [RHEA:17509]
Other members. Genes: AVO45_08980 (A0A0X3TQQ7)
